# Glycolysis / Gluconeogenesis - Serratia ureilytica
KEGG pathway suri00010
Organism: Serratia ureilytica (Prokaryotes > Bacteria > Enterobacteria > Serratia)
The steps and any description are KEGG's general ones. This genome's genes are matched to them by orthology.
Class: Metabolism > Carbohydrate metabolism

## Glycolysis (Embden-Meyerhof pathway), glucose => pyruvate (module M00001, complete in this genome)
1. alpha-D-Glucose => alpha-D-Glucose 6-phosphate. ATP + alpha-D-Glucose <=> ADP + alpha-D-Glucose 6-phosphate (R01786, EC 2.7.1.2). Catalysed by glucokinase: glk (J0X03_06400).
2. alpha-D-Glucose 6-phosphate <=> D-Fructose 6-phosphate (R13199, EC 5.3.1.9). Catalysed by glucose-6-phosphate isomerase: pgi (J0X03_01895).
3. D-Fructose 6-phosphate => D-Fructose 1,6-bisphosphate. ATP + D-Fructose 6-phosphate <=> ADP + D-Fructose 1,6-bisphosphate (R00756, EC 2.7.1.11). Catalysed by 6-phosphofructokinase 1: pfkA (J0X03_00330).
4. D-Fructose 1,6-bisphosphate <=> Glycerone phosphate + D-Glyceraldehyde 3-phosphate (R01068, EC 4.1.2.13). Catalysed by fructose-bisphosphate aldolase, class II: fbaA (J0X03_03660); fructose-bisphosphate aldolase, class I: fbaB (J0X03_05525).
5. Glycerone phosphate <=> D-Glyceraldehyde 3-phosphate. D-Glyceraldehyde 3-phosphate <=> Glycerone phosphate (R01015, EC 5.3.1.1). Catalysed by triosephosphate isomerase (TIM): tpiA (J0X03_00340).
6. D-Glyceraldehyde 3-phosphate <=> 3-Phospho-D-glyceroyl phosphate. D-Glyceraldehyde 3-phosphate + Orthophosphate + NAD+ <=> 3-Phospho-D-glyceroyl phosphate + NADH + H+ (R01061, EC 1.2.1.12). Catalysed by glyceraldehyde 3-phosphate dehydrogenase (phosphorylating): gap (J0X03_08095), gapA (J0X03_10250).
7. 3-Phospho-D-glyceroyl phosphate <=> 3-Phospho-D-glycerate. ATP + 3-Phospho-D-glycerate <=> ADP + 3-Phospho-D-glyceroyl phosphate (R01512, EC 2.7.2.3). Catalysed by phosphoglycerate kinase: pgk (J0X03_03655).
8. 3-Phospho-D-glycerate <=> 2-Phospho-D-glycerate. 2-Phospho-D-glycerate <=> 3-Phospho-D-glycerate (R01518, EC 5.4.2.11, 5.4.2.12). Catalysed by 2,3-bisphosphoglycerate-dependent phosphoglycerate mutase: gpmA (J0X03_17515); 2,3-bisphosphoglycerate-independent phosphoglycerate mutase: gpmM (J0X03_00265); 2,3-bisphosphoglycerate-dependent phosphoglycerate mutase: gpmB (J0X03_20780), J0X03_23595.
9. 2-Phospho-D-glycerate <=> Phosphoenolpyruvate. 2-Phospho-D-glycerate <=> Phosphoenolpyruvate + H2O (R00658, EC 4.2.1.11). Catalysed by enolase 1/2/3: eno (J0X03_11875), eno (J0X03_20205).
10. Phosphoenolpyruvate => Pyruvate. ATP + Pyruvate <=> ADP + Phosphoenolpyruvate (R00200, EC 2.7.1.40). Catalysed by pyruvate kinase: pyk (J0X03_10050), pykF (J0X03_12935).

## Gluconeogenesis, oxaloacetate => fructose-6P (module M00003, complete in this genome)
1. Oxaloacetate => Phosphoenolpyruvate. ATP + Oxaloacetate <=> ADP + Phosphoenolpyruvate + CO2 (R00341, EC 4.1.1.49). Catalysed by phosphoenolpyruvate carboxykinase (ATP): pckA (J0X03_01220), pckA (J0X03_13460).
2. Phosphoenolpyruvate <=> 2-Phospho-D-glycerate. Reaction R00658 (eno), as in step 9 of module M00001.
3. 2-Phospho-D-glycerate <=> 3-Phospho-D-glycerate. Reaction R01518 (gpmA, gpmM, gpmB, J0X03_23595), as in step 8 of module M00001.
4. 3-Phospho-D-glycerate <=> 3-Phospho-D-glyceroyl phosphate. Reaction R01512 (pgk), as in step 7 of module M00001.
5. 3-Phospho-D-glyceroyl phosphate <=> D-Glyceraldehyde 3-phosphate. Reaction R01061 (gap, gapA), as in step 6 of module M00001.
6. D-Glyceraldehyde 3-phosphate <=> Glycerone phosphate. Reaction R01015 (tpiA), as in step 5 of module M00001.
7. Glycerone phosphate + D-Glyceraldehyde 3-phosphate <=> D-Fructose 1,6-bisphosphate. Reaction R01068 (fbaA, fbaB), as in step 4 of module M00001.
8. D-Fructose 1,6-bisphosphate => D-Fructose 6-phosphate. D-Fructose 1,6-bisphosphate + H2O <=> D-Fructose 6-phosphate + Orthophosphate (R00762, EC 3.1.3.11). Catalysed by fructose-1,6-bisphosphatase II: glpX (J0X03_00370); fructose-1,6-bisphosphatase I: fbp (J0X03_21950).

## Pyruvate oxidation, pyruvate => acetyl-CoA (module M00307, complete in this genome)
1. Pyruvate + Thiamin diphosphate => 2-(alpha-Hydroxyethyl)thiamine diphosphate. Pyruvate + Thiamin diphosphate <=> 2-(alpha-Hydroxyethyl)thiamine diphosphate + CO2 (R00014, EC 1.2.4.1). Catalysed by pyruvate dehydrogenase E1 component: aceE (J0X03_03325), aceE (J0X03_08775).
2. 2-(alpha-Hydroxyethyl)thiamine diphosphate + Enzyme N6-(lipoyl)lysine <=> [Dihydrolipoyllysine-residue acetyltransferase] S-acetyldihydrolipoyllysine + Thiamin diphosphate (R03270, EC 1.2.4.1). Catalysed by pyruvate dehydrogenase E1 component: aceE.
3. [Dihydrolipoyllysine-residue acetyltransferase] S-acetyldihydrolipoyllysine <=> Acetyl-CoA + Enzyme N6-(dihydrolipoyl)lysine. Acetyl-CoA + Enzyme N6-(dihydrolipoyl)lysine <=> CoA + [Dihydrolipoyllysine-residue acetyltransferase] S-acetyldihydrolipoyllysine (R02569, EC 2.3.1.12). Catalysed by pyruvate dehydrogenase E2 component (dihydrolipoyllysine-residue acetyltransferase): aceF (J0X03_03330).
  Alternative to steps 1-3: Pyruvate => Acetyl-CoA. Pyruvate + CoA + NAD+ <=> Acetyl-CoA + CO2 + NADH + H+ (R00209, EC 1.2.1.104). Catalysed by pyruvate dehydrogenase E1 component: aceE; dihydrolipoyl dehydrogenase: J0X03_00485, lpdA (J0X03_03335); pyruvate dehydrogenase E2 component (dihydrolipoyllysine-residue acetyltransferase): aceF. Alternatively: 2 Reduced ferredoxin + Acetyl-CoA + CO2 + 2 H+ <=> 2 Oxidized ferredoxin + Pyruvate + CoA (R01196, EC 1.2.7.1). Catalysed by pyruvate-ferredoxin/flavodoxin oxidoreductase: nifJ (J0X03_10980). Alternatively: Pyruvate + CoA + Oxidized flavodoxin <=> Acetyl-CoA + CO2 + Reduced flavodoxin (R10866, EC 1.2.8.1). Catalysed by pyruvate-ferredoxin/flavodoxin oxidoreductase: nifJ.
4. Enzyme N6-(dihydrolipoyl)lysine <=> Enzyme N6-(lipoyl)lysine. Enzyme N6-(dihydrolipoyl)lysine + NAD+ <=> Enzyme N6-(lipoyl)lysine + NADH + H+ (R07618, EC 1.8.1.4). Catalysed by dihydrolipoyl dehydrogenase: J0X03_00485, lpdA.

## Further reactions
  alpha-D-Glucose <=> beta-D-Glucose (R01602, EC 5.1.3.3). Catalysed by aldose 1-epimerase: galM (J0X03_17505).
  beta-D-Glucose => beta-D-Glucose 6-phosphate. ATP + beta-D-Glucose <=> ADP + beta-D-Glucose 6-phosphate (R01600, EC 2.7.1.2). Catalysed by glucokinase: glk.
  alpha-D-Glucose 6-phosphate <=> beta-D-Glucose 6-phosphate (R02739, EC 5.1.3.15, 5.3.1.9). Catalysed by glucose-6-phosphate 1-epimerase: J0X03_10245; glucose-6-phosphate isomerase: pgi.
  alpha-D-Glucose 6-phosphate <=> beta-D-Fructose 6-phosphate (R02740, EC 5.3.1.9). Catalysed by glucose-6-phosphate isomerase: pgi.
  Pyruvate <=> Phosphoenolpyruvate. ATP + Pyruvate + H2O <=> AMP + Phosphoenolpyruvate + Orthophosphate (R00199, EC 2.7.9.2). Catalysed by pyruvate, water dikinase: ppsA (J0X03_13005).
  Acetate => Acetyl-CoA. ATP + Acetate + CoA <=> AMP + Diphosphate + Acetyl-CoA (R00235, EC 6.2.1.1). Catalysed by acetyl-CoA synthetase: acs (J0X03_22475).
  Acetaldehyde <=> Acetate. Acetaldehyde + NADP+ + H2O <=> Acetate + NADPH + H+ (R00711, EC 1.2.1.-). Catalysed by aldehyde dehydrogenase: J0X03_12035.
  Ethanol <=> Acetaldehyde. Ethanol + NAD+ <=> Acetaldehyde + NADH + H+ (R00754, EC 1.1.1.1). Catalysed by S-(hydroxymethyl)glutathione dehydrogenase / alcohol dehydrogenase: J0X03_16065; acetaldehyde dehydrogenase / alcohol dehydrogenase: adhE (J0X03_10380); alcohol dehydrogenase, propanol-preferring: adhP (J0X03_12040).
  D-Glucose 1-phosphate => alpha-D-Glucose. D-Glucose 1-phosphate + H2O <=> alpha-D-Glucose + Orthophosphate (R00947, EC 3.1.3.10). Catalysed by glucose-1-phosphatase: agp (J0X03_07905); glucose-1-phosphatase: yihX (J0X03_00040).
  D-Glucose 1-phosphate <=> alpha-D-Glucose 6-phosphate (R00959, EC 5.4.2.2). Catalysed by phosphoglucomutase: pgm (J0X03_17810).
  D-Glucose => alpha-D-Glucose 6-phosphate. Protein N(pi)-phospho-L-histidine + D-Glucose <=> Protein histidine + alpha-D-Glucose 6-phosphate (R02738, EC 2.7.1.199). Catalysed by sugar PTS system EIIA component: crr (J0X03_06200); glucose PTS system EIICB or EIICBA component: ptsG (J0X03_14370); maltose/glucose PTS system EIICB component: J0X03_12595.
  Salicin => Salicin 6-phosphate. Protein N(pi)-phospho-L-histidine + Salicin <=> Protein histidine + Salicin 6-phosphate (R04394, EC 2.7.1.-). Catalysed by beta-glucoside (arbutin/salicin/cellobiose) PTS system EIICB component: ascF (J0X03_21380); sugar PTS system EIIA component: crr.
  Salicin 6-phosphate => beta-D-Glucose 6-phosphate. Salicin 6-phosphate + H2O <=> Salicyl alcohol + beta-D-Glucose 6-phosphate (R05134, EC 3.2.1.86). Catalysed by 6-phospho-beta-glucosidase: J0X03_01360; 6-phospho-beta-glucosidase: J0X03_11450, J0X03_19915, J0X03_21385, ascB (J0X03_23405).
  Arbutin => Arbutin 6-phosphate. Protein N(pi)-phospho-L-histidine + Arbutin <=> Protein histidine + Arbutin 6-phosphate (R05132, EC 2.7.1.-). Catalysed by beta-glucoside (arbutin/salicin/cellobiose) PTS system EIICB component: ascF; sugar PTS system EIIA component: crr.
  Arbutin 6-phosphate => beta-D-Glucose 6-phosphate. Arbutin 6-phosphate + H2O <=> Hydroquinone + beta-D-Glucose 6-phosphate (R05133, EC 3.2.1.86). Catalysed by 6-phospho-beta-glucosidase: J0X03_01360; 6-phospho-beta-glucosidase: J0X03_11450, J0X03_19915, J0X03_21385, ascB.
  Ethanol => Acetaldehyde. Ethanol + Ubiquinone <=> Acetaldehyde + Ubiquinol (R09479, EC 1.1.5.5). Catalysed by alcohol dehydrogenase (quinone), cytochrome c subunit: J0X03_13200.

## Modules complete in this genome
  Glycolysis, core module involving three-carbon compounds (M00002)
  Gluconeogenesis, oxaloacetate => fructose-6P (M00003)
  Glycolysis (Embden-Meyerhof pathway), glucose => pyruvate (M00001)
  Pyruvate oxidation, pyruvate => acetyl-CoA (M00307)
